# Alanine, aspartate and glutamate metabolism - Streptomyces rochei
KEGG pathway srj00250
Organism: Streptomyces rochei (Prokaryotes > Bacteria > Actinomycetota > Streptomyces)
Projected from a reference pathway through KEGG orthologs, so not all of it need apply to this organism.
Class: Metabolism > Amino acid metabolism

[GABA (gamma-Aminobutyrate) shunt (module M00027, complete in this genome)]
(1) L-Glutamate => 4-Aminobutanoate. L-Glutamate <=> 4-Aminobutanoate + CO2 (R00261, EC 4.1.1.15). Catalysed by glutamate decarboxylase: SRO_3339.
(2) 4-Aminobutanoate <=> Succinate semialdehyde. 4-Aminobutanoate + 2-Oxoglutarate <=> Succinate semialdehyde + L-Glutamate (R01648, EC 2.6.1.19). Catalysed by 4-aminobutyrate aminotransferase: SRO_1487; 4-aminobutyrate aminotransferase / (S)-3-amino-2-methylpropionate transaminase / 5-aminovalerate transaminase: SRO_2163, SRO_6644. Alternatively: 4-Aminobutanoate + Pyruvate <=> Succinate semialdehyde + L-Alanine (R10178, EC 2.6.1.96). Catalysed by 4-aminobutyrate---pyruvate transaminase: SRO_1590.
(3) Succinate semialdehyde => Succinate. Succinate semialdehyde + NAD+ + H2O <=> Succinate + NADH + H+ (R00713, EC 1.2.1.16). Catalysed by succinate-semialdehyde dehydrogenase / glutarate-semialdehyde dehydrogenase: SRO_2968, SRO_6253. Alternatively: Succinate semialdehyde + NADP+ + H2O <=> Succinate + NADPH + H+ (R00714, EC 1.2.1.16, 1.2.1.79). Catalysed by succinate-semialdehyde dehydrogenase / glutarate-semialdehyde dehydrogenase: SRO_2968, SRO_6253.

[Further reactions]
- L-Glutamate <=> Ammonia + 2-Oxoglutarate. L-Glutamate + NAD+ + H2O <=> 2-Oxoglutarate + Ammonia + NADH + H+ (R00243, EC 1.4.1.2, 1.4.1.3). Catalysed by glutamate dehydrogenase (NAD(P)+): SRO_1177; glutamate dehydrogenase: SRO_4493.
- L-Glutamate <=> Ammonia + 2-Oxoglutarate. L-Glutamate + NADP+ + H2O <=> 2-Oxoglutarate + Ammonia + NADPH + H+ (R00248, EC 1.4.1.13, 1.4.1.3). Catalysed by glutamate dehydrogenase (NAD(P)+): SRO_1177; glutamate synthase (NADPH) large chain: SRO_5441; glutamate synthase (NADPH) small chain: SRO_5500, SRO_5442.
- L-Glutamine + 2-Oxoglutarate => L-Glutamate. 2 L-Glutamate + NADP+ <=> L-Glutamine + 2-Oxoglutarate + NADPH + H+ (R00114, EC 1.4.1.13). Catalysed by glutamate synthase (NADPH) large chain: SRO_5441; glutamate synthase (NADPH) small chain: SRO_5500, SRO_5442.
- L-Glutamate => L-Glutamine. ATP + L-Glutamate + Ammonia <=> ADP + Orthophosphate + L-Glutamine (R00253, EC 6.3.1.2). Catalysed by glutamine synthetase: SRO_1140, SRO_5857, SRO_5230, SRO_5252, SRO_5263.
- L-Glutamine => Ammonia + L-Glutamate. L-Glutamine + H2O <=> L-Glutamate + Ammonia (R00256, EC 3.5.1.2, 6.3.5.5). Catalysed by glutaminase: SRO_6566; carbamoyl-phosphate synthase large subunit: SRO_5993; carbamoyl-phosphate synthase small subunit: SRO_5992; phosphoribosylformylglycinamidine synthase subunit PurQ / glutaminase: SRO_3872.
- L-Glutamine => Carbamoyl phosphate. 2 ATP + L-Glutamine + HCO3- + H2O <=> 2 ADP + Orthophosphate + L-Glutamate + Carbamoyl phosphate (R00575, EC 6.3.5.5). Catalysed by carbamoyl-phosphate synthase large subunit: SRO_5993; carbamoyl-phosphate synthase small subunit: SRO_5992.
- L-Glutamine => D-Glucosamine 6-phosphate. L-Glutamine + D-Fructose 6-phosphate <=> L-Glutamate + D-Glucosamine 6-phosphate (R00768, EC 2.6.1.16). Catalysed by glutamine---fructose-6-phosphate transaminase (isomerizing): SRO_4681, SRO_3011.
- L-Glutamine => 5-Phosphoribosylamine. 5-Phosphoribosylamine + Diphosphate + L-Glutamate <=> L-Glutamine + 5-Phospho-alpha-D-ribose 1-diphosphate + H2O (R01072, EC 2.4.2.14). Catalysed by amidophosphoribosyltransferase: SRO_3877.
- (S)-1-Pyrroline-5-carboxylate <=> L-Glutamate. (S)-1-Pyrroline-5-carboxylate + NAD+ + 2 H2O <=> L-Glutamate + NADH + H+ (R00707, EC 1.2.1.88). Catalysed by 1-pyrroline-5-carboxylate dehydrogenase: SRO_2312.
- (S)-1-Pyrroline-5-carboxylate <=> L-Glutamate. (S)-1-Pyrroline-5-carboxylate + NADP+ + 2 H2O <=> L-Glutamate + NADPH + H+ (R00708, EC 1.2.1.88). Catalysed by 1-pyrroline-5-carboxylate dehydrogenase: SRO_2312.
- L-Alanine <=> Pyruvate. L-Alanine + 2-Oxoglutarate <=> Pyruvate + L-Glutamate (R00258, EC 2.6.1.2). Catalysed by alanine-synthesizing transaminase: SRO_0168, SRO_2791, SRO_1582.
- Pyruvate => L-Alanine. L-Alanine + NAD+ + H2O <=> Pyruvate + Ammonia + NADH + H+ (R00396, EC 1.4.1.1). Catalysed by alanine dehydrogenase: SRO_5698.
- L-Aspartate <=> Oxaloacetate. L-Aspartate + 2-Oxoglutarate <=> Oxaloacetate + L-Glutamate (R00355, EC 2.6.1.1). Catalysed by aspartate aminotransferase: SRO_2491, SRO_3078.
- L-Aspartate => Oxaloacetate. L-Aspartate + H2O + Oxygen <=> Oxaloacetate + Ammonia + Hydrogen peroxide (R00357, EC 1.4.3.16). Catalysed by L-aspartate oxidase: SRO_3312.
- L-Aspartate => Fumarate. L-Aspartate <=> Fumarate + Ammonia (R00490, EC 4.3.1.1). Catalysed by aspartate ammonia-lyase: SRO_6565.
- L-Aspartate <=> D-Aspartate (R00491, EC 5.1.1.13). Catalysed by aspartate racemase: SRO_0509.
- L-Aspartate <=> L-Asparagine. ATP + L-Aspartate + L-Glutamine + H2O <=> AMP + Diphosphate + L-Asparagine + L-Glutamate (R00578, EC 6.3.5.4). Catalysed by asparagine synthase (glutamine-hydrolysing): SRO_0968, SRO_6321, SRO_1597, SRO_6671, SRO_3359, SRO_0510.
- L-Aspartate => N6-(1,2-Dicarboxyethyl)-AMP. GTP + IMP + L-Aspartate <=> GDP + Orthophosphate + N6-(1,2-Dicarboxyethyl)-AMP (R01135, EC 6.3.4.4). Catalysed by adenylosuccinate synthase: SRO_3459.
- N6-(1,2-Dicarboxyethyl)-AMP => Fumarate. N6-(1,2-Dicarboxyethyl)-AMP <=> Fumarate + AMP (R01083, EC 4.3.2.2). Catalysed by adenylosuccinate lyase: SRO_6209.
- L-Aspartate => N-Carbamoyl-L-aspartate. Carbamoyl phosphate + L-Aspartate <=> Orthophosphate + N-Carbamoyl-L-aspartate (R01397, EC 2.1.3.2). Catalysed by aspartate carbamoyltransferase catalytic subunit: SRO_5989.
- L-Aspartate => N-(L-Arginino)succinate. ATP + L-Citrulline + L-Aspartate <=> AMP + Diphosphate + N-(L-Arginino)succinate (R01954, EC 6.3.4.5). Catalysed by argininosuccinate synthase: SRO_5907.
- N-(L-Arginino)succinate => Fumarate. N-(L-Arginino)succinate <=> Fumarate + L-Arginine (R01086, EC 4.3.2.1). Catalysed by argininosuccinate lyase: SRO_5908, SRO_1551, SRO_1334.

[Compounds on the reference map, across all species]
Ammonia; Pyruvate; L-Glutamate; 2-Oxoglutarate; Oxaloacetate; L-Alanine; Succinate; L-Aspartate; L-Glutamine; Fumarate; L-Asparagine; Citrate; Carbamoyl phosphate; Succinate semialdehyde; 4-Aminobutanoate; D-Glucosamine 6-phosphate; D-Aspartate; N-Carbamoyl-L-aspartate; 2-Oxoglutaramate; N-Acetyl-L-aspartate; 2-Oxosuccinamate; 5-Phosphoribosylamine; N-(L-Arginino)succinate; N6-(1,2-Dicarboxyethyl)-AMP; (S)-1-Pyrroline-5-carboxylate; N-Acetylaspartylglutamate; beta-Citryl-L-glutamate; N-Acetylaspartylglutamylglutamate

[Modules complete in this genome]
- GABA (gamma-Aminobutyrate) shunt (M00027)

[Related pathways]
- Glycolysis / Gluconeogenesis; Citrate cycle (TCA cycle); Arginine biosynthesis; Purine metabolism; Pyrimidine metabolism; Glycine, serine and threonine metabolism; Monobactam biosynthesis; Lysine biosynthesis; Arginine and proline metabolism; Histidine metabolism; beta-Alanine metabolism; Cyanoamino acid metabolism; D-Amino acid metabolism; Glutathione metabolism; Amino sugar and nucleotide sugar metabolism; Pyruvate metabolism; Glyoxylate and dicarboxylate metabolism; Butanoate metabolism; C5-Branched dibasic acid metabolism; Nicotinate and nicotinamide metabolism; Pantothenate and CoA biosynthesis; Porphyrin metabolism; Nitrogen metabolism
